Organism: Solanum tuberosum
Source: MapMan bin assignment (Mercator4 v7, UniTato)

Genes assigned to this bin (27):
Soltu.DM.11G006960, Soltu.DM.04G035160, Soltu.DM.08G017300, Soltu.DM.01G003190, Soltu.DM.06G029410, Soltu.DM.10G025280, Soltu.DM.10G025300, Soltu.DM.02G001920, Soltu.DM.02G025370, Soltu.DM.07G021060, Soltu.DM.06G032770, Soltu.DM.01G003200, Soltu.DM.09G024410, Soltu.DM.12G024960, Soltu.DM.03G004280, Soltu.DM.10G016020, Soltu.DM.10G015990, Soltu.DM.02G015160, Soltu.DM.09G010420, PGSC0003DMG400045504, Soltu.DM.09G019920, Soltu.DM.10G025310, Soltu.DM.03G034770, Soltu.DM.05G025790, Soltu.DM.10G025290,
Soltu.DM.06G028370, Soltu.DM.11G022190

MapMan bin: RNA biosynthesis > transcriptional co-regulation > OVATE transcriptional co-regulator *(OFP)
Identifier: 14.6.2
Parent bin: RNA biosynthesis > transcriptional co-regulation
